A KEGG organism pathway
Organism: Marinobacter salarius (Prokaryotes > Bacteria > other Gammaproteobacteria > Marinobacter)
Genes are placed on KEGG's reference pathway by orthology. The organism may not use every step.

Reactions
* 2-Aminomuconate semialdehyde => 2-Aminomuconate. 2-Aminomuconate semialdehyde + NAD+ + H2O <=> 2-Aminomuconate + H+ + NADH (R03889, EC 1.2.1.32). Catalysed by aminomuconate-semialdehyde/2-hydroxymuconate-6-semialdehyde dehydrogenase: AU15_09320, AU15_22425.
* 3-Hydroxyanthranilate => Cinnavalininate. 2 3-Hydroxyanthranilate + 4 Oxygen <=> Cinnavalininate + 2 Superoxide + 2 Hydrogen peroxide + 2 H+ (R02670, EC 1.11.1.21). Catalysed by catalase-peroxidase: AU15_06535.
* Indole-3-acetaldehyde => Indole-3-acetate. Indole-3-acetaldehyde + NAD+ + H2O <=> Indole-3-acetate + NADH + H+ (R02678, EC 1.2.1.3). Catalysed by aldehyde dehydrogenase (NAD+): AU15_22185, AU15_18945.
* (Indol-3-yl)acetamide => Indole-3-acetate. (Indol-3-yl)acetamide + H2O <=> Indole-3-acetate + Ammonia (R03096, EC 3.5.1.4). Catalysed by amidase: AU15_14685, AU15_19365.
* 2-Oxoadipate => Glutaryl-CoA. 2-Oxoadipate + CoA + NAD+ <=> Glutaryl-CoA + CO2 + NADH + H+ (R01933, EC 1.2.1.-). Catalysed by dihydrolipoyl dehydrogenase: AU15_07095, AU15_02415; 2-oxoglutarate dehydrogenase E2 component (dihydrolipoamide succinyltransferase): AU15_07090.
* Crotonoyl-CoA => (S)-3-Hydroxybutanoyl-CoA. (S)-3-Hydroxybutanoyl-CoA <=> Crotonoyl-CoA + H2O (R03026, EC 4.2.1.17). Catalysed by enoyl-CoA hydratase: AU15_21970.
* Acetoacetyl-CoA => Acetyl-CoA. 2 Acetyl-CoA <=> CoA + Acetoacetyl-CoA (R00238, EC 2.3.1.9). Catalysed by acetyl-CoA C-acetyltransferase: AU15_13750, AU15_01420, AU15_01005.
* 5-Hydroxyindoleacetaldehyde => 5-Hydroxyindoleacetate. 5-Hydroxyindoleacetaldehyde + NAD+ + H2O <=> 5-Hydroxyindoleacetate + H+ + NADH (R04903, EC 1.2.1.3). Catalysed by aldehyde dehydrogenase (NAD+): AU15_22185, AU15_18945.

This pathway is Tryptophan metabolism - Marinobacter salarius.
KEGG pathway msr00380
Class: Metabolism > Amino acid metabolism
